Selenocysteinyl-tRNA(Sec) biosynthesis in Acrocarpospora pleiomorpha

Class: Aminoacyl-tRNA biosynthesis. Proteins placed by automatic annotation (unreviewed entries).

Sub-pathway: L-seryl-tRNA(Sec) from L-serine and tRNA(Sec)
Step 1 of 1: serine--tRNA ligase (EC 6.1.1.11). Genes: serS (Aple_081610, A0A5M3XWD2)
  tRNA(Sec) + L-serine + ATP = L-seryl-tRNA(Sec) + AMP + diphosphate + H(+) [RHEA:42580]
  tRNA(Ser) + L-serine + ATP = L-seryl-tRNA(Ser) + AMP + diphosphate + H(+) [RHEA:12292]
